Regulon: AT1G71450 targets
Species: Arabidopsis thaliana
Database: PlantRegMap

Targets with a motif in open or footprinted chromatin (1600):
2-Cys Prx B, 4CL1, AACT1, ABA1, ABCA2, ABCE3, ABCG32, ABCI17, ABCI20, ABO5, ABP1, ACA11, ACC1, ADNT1, ADR1, ADR1-L1, AE7, AFH1, AFP2, AGL26, AGL30, AGP10, AGP17, AGP18, AGP5,
AHG2, AIRP1, AKR2, ALDH7B4, AMK2, AN, ANTR2, AP1, APG10, APG5, APK2B, APPR6, APX6, AQI, ARC5, ARF17, ARO4, ARR7, ASN3, AT-HF, AT1G01448, AT1G01725, AT1G01890, AT1G01920, AT1G01930,
AT1G01940, AT1G02040, AT1G02180, AT1G02190, AT1G02740, AT1G02816, AT1G02890, AT1G02960, AT1G03370, AT1G03650, AT1G04420, AT1G04945, AT1G05136, AT1G05280, AT1G05720, AT1G05840, AT1G06002, AT1G06200, AT1G06210, AT1G06720, AT1G06730, AT1G07119, AT1G07820, AT1G07830, AT1G07990,
AT1G08390, AT1G08710, AT1G08845, AT1G08950, AT1G09110, AT1G09230, AT1G09870, AT1G10652, AT1G10720, AT1G11220, AT1G11230, AT1G11540, AT1G11640, AT1G11710, AT1G12020, AT1G12180, AT1G12244, AT1G12470, AT1G12530, AT1G13030, AT1G13040, AT1G14300, AT1G14310, AT1G14345, AT1G14640,
AT1G14810, AT1G14990, AT1G15165, AT1G15175, AT1G15180, AT1G15470, AT1G15930, AT1G16100, AT1G16270, AT1G16445, AT1G17090, AT1G17330, AT1G17350, AT1G17520, AT1G18280, AT1G18460, AT1G18540, AT1G18560, AT1G18680, AT1G18830, AT1G19025, AT1G19290, AT1G19430, AT1G19460, AT1G19485,
AT1G20060, AT1G20065, AT1G20070, AT1G20410, AT1G20420, AT1G20480, AT1G20490, AT1G20580, AT1G20691, AT1G20750, AT1G20760, AT1G20880, AT1G21350, AT1G21680, AT1G21770, AT1G22320, AT1G22882, AT1G23220, AT1G23280, AT1G23440, AT1G23465, AT1G23970, AT1G24080, AT1G24090, AT1G24350,
AT1G26160, AT1G26470, AT1G26880, AT1G27090, AT1G27200, AT1G27213, AT1G27385, AT1G27420, AT1G27470, AT1G27480, AT1G27750, AT1G28070, AT1G28500, AT1G28530, AT1G28540, AT1G28690, AT1G28815, AT1G29240, AT1G30680, AT1G30800, AT1G30890, AT1G30910, AT1G31410, AT1G31835, AT1G32530,
AT1G32610, AT1G32620, AT1G32630, AT1G33250, AT1G33330, AT1G33415, AT1G34010, AT1G34110, AT1G34300, AT1G36730, AT1G36732, AT1G43245, AT1G44770, AT1G44780, AT1G44960, AT1G45160, AT1G47340, AT1G47570, AT1G47578, AT1G48010, AT1G48200, AT1G48210, AT1G48230, AT1G48280, AT1G48315,
AT1G48550, AT1G48560, AT1G48580, AT1G48950, AT1G48980, AT1G49170, AT1G49380, AT1G50380, AT1G50510, AT1G51310, AT1G51370, AT1G51380, AT1G51580, AT1G51650, AT1G52220, AT1G52550, AT1G52630, AT1G52930, AT1G53080, AT1G53770, AT1G53780, AT1G53785, AT1G54110, AT1G54310, AT1G54820,
AT1G55090, AT1G55535, AT1G55625, AT1G55770, AT1G55930, AT1G56130, AT1G56180, AT1G56190, AT1G56345, AT1G56350, AT1G59885, AT1G60080, AT1G60525, AT1G61350, AT1G61770, AT1G61880, AT1G62421, AT1G62422, AT1G62970, AT1G63660, AT1G64563, AT1G65070, AT1G65950, AT1G66190, AT1G67300,
AT1G67792, AT1G68140, AT1G68568, AT1G68980, AT1G69070, AT1G69300, AT1G69430, AT1G70150, AT1G70590, AT1G71210, AT1G71350, AT1G71460, AT1G71470, AT1G71490, AT1G71850, AT1G72130, AT1G72190, AT1G72500, AT1G73380, AT1G73550, AT1G73710, AT1G73875, AT1G73885, AT1G73940, AT1G73970,
AT1G74370, AT1G74448, AT1G74450, AT1G74630, AT1G75335, AT1G75370, AT1G75530, AT1G75810, AT1G76170, AT1G76440, AT1G76460, AT1G76590, AT1G76728, AT1G76878, AT1G77040, AT1G77340, AT1G77350, AT1G77370, AT1G77420, AT1G78265, AT1G78730, AT1G78840, AT1G79060, AT1G79075, AT1G79290,
AT1G80500, AT1G80550, AT1G80890, AT2G01060, AT2G01070, AT2G01300, AT2G01400, AT2G01480, AT2G01680, AT2G01710, AT2G01820, AT2G02400, AT2G02440, AT2G03130, AT2G03240, AT2G03470, AT2G04230, AT2G04235, AT2G04390, AT2G04540, AT2G05220, AT2G06000, AT2G13550, AT2G14255, AT2G15320,
AT2G15560, AT2G15830, AT2G16460, AT2G17020, AT2G17030, AT2G17850, AT2G18190, AT2G18400, AT2G18410, AT2G18740, AT2G18770, AT2G19920, AT2G20060, AT2G20250, AT2G20330, AT2G20605, AT2G20670, AT2G20784, AT2G20820, AT2G20870, AT2G20920, AT2G20970, AT2G21290, AT2G21720, AT2G21780,
AT2G22088, AT2G22530, AT2G23070, AT2G23321, AT2G23348, AT2G23390, AT2G24395, AT2G24580, AT2G24990, AT2G25520, AT2G25740, AT2G25800, AT2G26030, AT2G26810, AT2G26920, AT2G27480, AT2G27505, AT2G27750, AT2G28200, AT2G28920, AT2G29679, AT2G29770, AT2G30020, AT2G30362, AT2G31140,
AT2G31271, AT2G31600, AT2G31610, AT2G31740, AT2G31940, AT2G32315, AT2G32320, AT2G32415, AT2G32560, AT2G33140, AT2G33180, AT2G33840, AT2G34970, AT2G35040, AT2G35050, AT2G35490, AT2G35859, AT2G36200, AT2G36240, AT2G36300, AT2G36430, AT2G36930, AT2G37035, AT2G37110, AT2G37195,
AT2G37310, AT2G37320, AT2G37470, AT2G37478, AT2G37480, AT2G37580, AT2G37585, AT2G38025, AT2G38250, AT2G39000, AT2G39260, AT2G39270, AT2G39280, AT2G39805, AT2G39975, AT2G40020, AT2G40095, AT2G40430, AT2G40460, AT2G40480, AT2G40520, AT2G40760, AT2G41020, AT2G41178, AT2G41190,
AT2G41650, AT2G41670, AT2G41760, AT2G41945, AT2G41950, AT2G42230, AT2G42240, AT2G42450, AT2G42650, AT2G42920, AT2G43030, AT2G43140, AT2G43370, AT2G43690, AT2G43800, AT2G44198, AT2G44200, AT2G44578, AT2G44660, AT2G44730, AT2G44735, AT2G44770, AT2G44820, AT2G45290, AT2G45530,
AT2G45860, AT2G46150, AT2G46160, AT2G46230, AT2G46420, AT2G46900, AT2G47380, AT2G47660, AT2G48100, AT3G01060, AT3G01130, AT3G01160, AT3G01170, AT3G01360, AT3G01705, AT3G01790, AT3G01800, AT3G01820, AT3G01930, AT3G02010, AT3G02080, AT3G02390, AT3G02555, AT3G02560, AT3G02650,
AT3G02760, AT3G03100, AT3G03150, AT3G03160, AT3G03320, AT3G04160, AT3G04350, AT3G04560, AT3G04590, AT3G04780, AT3G04850, AT3G05250, AT3G05350, AT3G05570, AT3G05858, AT3G06150, AT3G06480, AT3G06520, AT3G07030, AT3G07055, AT3G07260, AT3G07480, AT3G07760, AT3G08505, AT3G08600,
AT3G08910, AT3G09360, AT3G09410, AT3G09480, AT3G09580, AT3G09720, AT3G09730, AT3G09750, AT3G11100, AT3G11110, AT3G11250, AT3G11640, AT3G11800, AT3G12260, AT3G12502, AT3G12590, AT3G12650, AT3G12835, AT3G12970, AT3G13223, AT3G13275, AT3G13277, AT3G13440, AT3G13500, AT3G13670,
AT3G13700, AT3G13800, AT3G14380, AT3G14920, AT3G15251, AT3G15260, AT3G15280, AT3G15290, AT3G15351, AT3G15356, AT3G15670, AT3G16010, AT3G16280, AT3G16990, AT3G17620, AT3G17626, AT3G17640, AT3G17710, AT3G18230, AT3G18260, AT3G18295, AT3G18350, AT3G18680, AT3G18870, AT3G18880,
AT3G18950, AT3G18957, AT3G19002, AT3G19360, AT3G19630, AT3G19740, AT3G21295, AT3G22980, AT3G23660, AT3G23700, AT3G23750, AT3G23940, AT3G24070, AT3G24150, AT3G24506, AT3G24860, AT3G25400, AT3G25430, AT3G25580, AT3G25660, AT3G25716, AT3G25805, AT3G26147, AT3G26480, AT3G26630,
AT3G26700, AT3G26890, AT3G27110, AT3G27270, AT3G27770, AT3G27990, AT3G29305, AT3G29310, AT3G29330, AT3G42150, AT3G42630, AT3G44010, AT3G44190, AT3G44430, AT3G45020, AT3G45040, AT3G45050, AT3G45820, AT3G45830, AT3G46750, AT3G47630, AT3G47840, AT3G47940, AT3G48460, AT3G48490,
AT3G49100, AT3G49130, AT3G49350, AT3G49910, AT3G50140, AT3G50350, AT3G50370, AT3G50650, AT3G50790, AT3G50880, AT3G51265, AT3G51270, AT3G51320, AT3G51325, AT3G51470, AT3G51720, AT3G51750, AT3G51980, AT3G51990, AT3G52285, AT3G52860, AT3G52960, AT3G53440, AT3G53580, AT3G54000,
AT3G55160, AT3G55780, AT3G56120, AT3G56300, AT3G56360, AT3G56830, AT3G56870, AT3G57450, AT3G57490, AT3G57570, AT3G57590, AT3G57900, AT3G57910, AT3G58110, AT3G58140, AT3G58450, AT3G58630, AT3G58660, AT3G59068, AT3G60150, AT3G60300, AT3G60380, AT3G60480, AT3G60490, AT3G60520,
AT3G60590, AT3G61010, AT3G61100, AT3G61105, AT3G61260, AT3G61550, AT3G61750, AT3G61825, AT3G61826, AT3G62120, AT3G62360, AT3G62370, AT3G62422, AT3G62710, AT3G62810, AT3G62900, AT3G62920, AT3G62950, AT3G63270, AT3G63390, AT3G63400, AT3G63480, AT3G63510, AT4G00893, AT4G00895,
AT4G01023, AT4G01400, AT4G01865, AT4G01870, AT4G01880, AT4G01883, AT4G01897, AT4G02210, AT4G02220, AT4G02820, AT4G02940, AT4G03175, AT4G03405, AT4G03540, AT4G04925, AT4G05460, AT4G05497, AT4G08580, AT4G08960, AT4G10740, AT4G10750, AT4G10800, AT4G11230, AT4G11300, AT4G11930,
AT4G12005, AT4G13110, AT4G13360, AT4G13710, AT4G13720, AT4G14145, AT4G14270, AT4G14805, AT4G14820, AT4G14840, AT4G15010, AT4G15020, AT4G15520, AT4G15830, AT4G16490, AT4G17085, AT4G17760, AT4G18460, AT4G18465, AT4G18520, AT4G18530, AT4G18740, AT4G19095, AT4G19150, AT4G19220,
AT4G19970, AT4G19985, AT4G20030, AT4G21300, AT4G21720, AT4G21770, AT4G22120, AT4G22290, AT4G22760, AT4G23330, AT4G23820, AT4G23930, AT4G25070, AT4G25290, AT4G25300, AT4G25550, AT4G25635, AT4G25680, AT4G26095, AT4G26120, AT4G26225, AT4G26230, AT4G26480, AT4G26540, AT4G26542,
AT4G26555, AT4G27050, AT4G27090, AT4G27100, AT4G27660, AT4G28005, AT4G28010, AT4G28020, AT4G29390, AT4G29400, AT4G29560, AT4G29700, AT4G29870, AT4G30150, AT4G31290, AT4G31360, AT4G31450, AT4G31520, AT4G31530, AT4G32240, AT4G32265, AT4G33100, AT4G33355, AT4G33400, AT4G33905,
AT4G34090, AT4G34840, AT4G35295, AT4G35380, AT4G35730, AT4G35985, AT4G36050, AT4G36370, AT4G36550, AT4G36600, AT4G36808, AT4G37380, AT4G38225, AT4G38280, AT4G38520, AT4G38950, AT4G39040, AT4G39150, AT4G39560, AT4G39600, AT4G39838, AT4G40050, AT5G01010, AT5G01175, AT5G01780,
AT5G01910, AT5G01940, AT5G02220, AT5G02280, AT5G02480, AT5G02815, AT5G02850, AT5G02870, AT5G02950, AT5G03100, AT5G03350, AT5G03490, AT5G03890, AT5G03905, AT5G03990, AT5G04047, AT5G04050, AT5G04440, AT5G04480, AT5G04670, AT5G05090, AT5G05330, AT5G05550, AT5G05965, AT5G05985,
AT5G06120, AT5G06165, AT5G06280, AT5G06330, AT5G06350, AT5G06360, AT5G06520, AT5G06560, AT5G06890, AT5G07135, AT5G07140, AT5G07890, AT5G07900, AT5G07960, AT5G08415, AT5G08420, AT5G08450, AT5G08500, AT5G08540, AT5G09445, AT5G09540, AT5G09655, AT5G09830, AT5G09840, AT5G10400,
AT5G10630, AT5G10700, AT5G10710, AT5G11330, AT5G11340, AT5G11480, AT5G11490, AT5G11650, AT5G11840, AT5G12320, AT5G13760, AT5G13780, AT5G14030, AT5G14050, AT5G14080, AT5G14140, AT5G14600, AT5G14850, AT5G15190, AT5G15220, AT5G15280, AT5G15870, AT5G15880, AT5G15910, AT5G16010,
AT5G16220, AT5G16286, AT5G16420, AT5G16860, AT5G17000, AT5G17270, AT5G17370, AT5G17847, AT5G18040, AT5G18200, AT5G18661, AT5G18790, AT5G18800, AT5G18850, AT5G19025, AT5G19050, AT5G19300, AT5G19900, AT5G19930, AT5G19940, AT5G19960, AT5G20740, AT5G20840, AT5G22070, AT5G22320,
AT5G22340, AT5G22730, AT5G23520, AT5G23535, AT5G23700, AT5G24450, AT5G24640, AT5G24740, AT5G24879, AT5G24880, AT5G24990, AT5G25020, AT5G26110, AT5G26731, AT5G27390, AT5G27400, AT5G27410, AT5G27460, AT5G27470, AT5G27730, AT5G27970, AT5G28262, AT5G28500, AT5G35100, AT5G35160,
AT5G37340, AT5G37350, AT5G37930, AT5G38212, AT5G38220, AT5G38520, AT5G38890, AT5G38990, AT5G39020, AT5G39410, AT5G39520, AT5G40400, AT5G40460, AT5G40500, AT5G40510, AT5G40520, AT5G40530, AT5G40660, AT5G40670, AT5G41100, AT5G41170, AT5G41401, AT5G41612, AT5G41640, AT5G41650,
AT5G41800, AT5G41860, AT5G41940, AT5G42110, AT5G42440, AT5G42470, AT5G42950, AT5G43680, AT5G43720, AT5G44090, AT5G44300, AT5G44450, AT5G45360, AT5G45490, AT5G45580, AT5G45700, AT5G46030, AT5G46390, AT5G47030, AT5G47090, AT5G47180, AT5G47930, AT5G48560, AT5G48730, AT5G48830,
AT5G48835, AT5G48980, AT5G49040, AT5G49560, AT5G50360, AT5G51010, AT5G51110, AT5G51140, AT5G51150, AT5G51510, AT5G51740, AT5G51770, AT5G52010, AT5G52070, AT5G52380, AT5G52530, AT5G52880, AT5G53070, AT5G53340, AT5G53850, AT5G54240, AT5G54860, AT5G55125, AT5G55220, AT5G55580,
AT5G55855, AT5G56460, AT5G56530, AT5G57565, AT5G57710, AT5G58330, AT5G58340, AT5G58410, AT5G58412, AT5G58450, AT5G58480, AT5G58530, AT5G58620, AT5G59020, AT5G59060, AT5G59070, AT5G59140, AT5G59240, AT5G59250, AT5G59395, AT5G59740, AT5G59945, AT5G60000, AT5G60700, AT5G60760,
AT5G60963, AT5G61412, AT5G61510, AT5G62060, AT5G62580, AT5G62840, AT5G62890, AT5G62950, AT5G62970, AT5G63000, AT5G63010, AT5G63135, AT5G63290, AT5G63300, AT5G63370, AT5G63480, AT5G64170, AT5G64180, AT5G64430, AT5G64730, AT5G65120, AT5G65207, AT5G65260, AT5G65400, AT5G65445,
AT5G65540, AT5G65575, AT5G65615, AT5G66420, AT5G66540, AT5G66860, AT5G67170, AT5G67220, AT5G67411, ATE2, ATL43, ATL8, ATLIG4, ATMRK1, AtPOT1b, ATS1, AtSPO22, ATSUV3, ATZW10, AUG2, AUX1, AXS2, BAG6, BAM7, BBX13,
BEE2, BETA-OHASE 2, BGAL16, BGLU25, BGLU46, bHLH11, BIO2, BPM4, BRX, BSM, BZIP53, c-NAD-MDH1, c-NAD-MDH2, CAC3, CALS1, CAND1, CAT5, CBL, CBL3, CCP3, CCR3, CDS5, CER9, CESA2, CFM2,
CGL1, CH1, CHR18, CID8, CINV2, CIPK26, CIPK4, CIPK7, CKA3, CKB2, ckl4, CKS, CLPX, CML37, CNGC6, COP13, COP8, COQ3, CPB, cpHsc70-1, cpHsc70-2, CPSUFE, CR4, CRF1, CRK24,
CRR3, CRT1, CS26, CSD2, CSDP1, CSLD3, CSLG1, CSR1, CUL1, CW7, CXE13, CXIP1, CYC3B, CYCA1;2, CYCD3;3, CYCP1;1, CYCP4;1, CYP77A5P, CYP79B3, DAA1, DEAR2, DEG2, DHDPS1, DIR6, DiT1,
DMS11, DOT4, DPMS1, DRB4, DRM2, DUO3, EBS1, EBS5, EC1.5, EDA12, EDA9, EER5, EGY1, EIF3E, EIF4B1, EIP9, ELC, ELF4-L1, ELF5A-1, ELF7, ELO3, emb1427, emb1513, EMB1674, emb1974,
emb2411, EMB2421, emb2444, emb2734, emb2737, EMB2757, EMB2762, EMB3143, EMB93, EMP1, ENA, ENO1, ENODL16, ENODL2, ENODL7, ERO2, ESP1, EULS3, EXO84B, EXP3, EXPA7, EYE, FAP1, FBA4, FBS4,
FC1, FCLY, FEI1, FER3, FES1, Fes1C, FHIT, FHY1, FIB2, FIP2, FLA14, FLA16, FLA20, FLD, FMO GS-OX5, FOLB1, FRA1, FRI, FRS1, FRS5, FSD3, FTRA2, ftsh10, ftsh9, FtsHi1,
FUG1, FUS5, FYPP3, G4, GAUT4, GC5, GDPD5, GEM, GG1, GH9B1, GH9B18, GIP1, GLB1, GLCAK, GLP5, GLR3.4, GLY2, GPCR, GRP23, GRX4, GSL05, GSL8, GSR 1, GSTF10, GSTT1,
GSTU13, HAM2, HB20, HDA08, HDA15, HDH, HEMC, HEN2, HIT1, HIT3, HMGB2, HSF1, HSFA3, HSL1, HTB4, HTB9, HUB2, HVA22H, HVA22K, IAA12, IAA13, IAA2, IDH-V, ILP1, ILR1,
IMD2, IMS1, INO80, IPT2, IRX14, IRX9-L, ISPF, JASON, JAZ8, KCS4, KDTA, LACS6, LARP1b, LAX3, LBD1, LBD11, LCD1, LCL1, LCV1, LCV2, LEJ1, LFR, LGT9, LHCB2.1, LHCB4.2,
LHY, LON2, LPA1, LPA66, LPPbeta, LRP1, LSF1, LSMT-L, LTO1, LTPG1, LWD2, MAKR1, MAML-4, MAP1D, MAP65-1, MDHAR, MED22B, MED9, MEE12, MEE50, MEF14, MEF19, MEF29, MEKK1, MES14,
MES9, MFP1, MGP2, MGT7, MHK, MHX, MIR165a, MIR848, MLH1, MORF3, MRL1, MSH3, MSR2, mtACP2, MTM1, MTP11, MYB7, MYB77, MYBR1, MYC3, NAC014, NAGK, NBP35, NDB2, NDL1,
NET1D, NF-YB11, NF-YB2, NF-YC11, NF-YC4, NFXL2, NHL8, NIG, NMNAT, NOXY2, NP3, NPSN13, NPX1, NRAMP1, NRPB2, NSN1, NUDX25, OCT3, OEP7, OFP12, OPT4, ORC1A, ORC5, OTC, OTLD1,
OTP43, OTP51, OXA1, p24beta2, PAB4, PABN1, PAL1, PAO1, PAP15, PAS2, PBC2, PCB2, PD1, PDCB5, PDE320, PDE331, PDE338, PDIL5-1, PERK14, PEX1, PEX13, PEX3, PFD6, PFK2, PFL,
PGP1, PGPS2, PGSIP2, PHB2, PHR1, PHT3;1, PHT4;2, PI-4KBETA1, PIA1, PLA-I{beta]2, PLL4, PLS, PMP, PNM1, POR C, PP2-A15, PP2-A7, PPa4, PPR336, PPT1, PQL3, PRA1.A2, PRA1.E, PRA1.F4, PRA7,
PRMT3, PRPS20, PRR9, PRT1, PSAE-1, PSAE-2, PSAH2, PSAO, PTP1, PUB22, PUB23, PUB49, PUP16, PUX5, PWP2, PYL5, PyrD, RAB1C, RABA2c, RABA2D, RABA4B, RABH1c, RAD5, RAD54, RALF1,
RALF23, RAN-1, RANGAP1, RBL2, RBL6, RBP47B, RCY1, RECQL2, RH1, RHB1A, RHC2A, RIBA3, RIN1, RIN13, RIN4, RIPK, RKP, RLK4, RLP16, RLP31, RLP51, RMA3, ROS3, RPB5E, RPL18AA,
RPL23AA, RPL24, RPL27AB, RPL4, RPN12a, RPS10B, RPS28, RPS6, RPT5B, RRG, RS27A, RS31a, RTFL12, RUS6, RWA4, SAD2, SAR1, SAUR21, SAUR9, SBI1, SC35, scpl50, SDG20, SDH2-3, SDR5,
SEC15B, SEC8, SECE1, SEH1H, SEN1, SEP3, SERAT1;1, SERPIN1, SETH3, SFC, SINAT2, SIP2, SK20, SK21, SKIP5, SLG1, SMO1-2, SMP1, SNM1, SNRK2.5, SNX2b, SOS5, SOT17, SPPL1, SPR1,
SPS1F, SPX4, SRFR1, SRO1, STIPL1, STN8, STY46, SULA, SUT2, SUT4, SUVH3, SWAP70, SWI3B, TAF12, TAF15, TAFII15, TBL1, TED7, TERT, TEX1, THO2, THO5, TIC, Tic20-I, Tic22-III,
TIFY10B, TIM13, TIM23-1, TLP11, TOC132, TOC159, TOC75-III, TOP3A, TPL, TPR2, TPR3, TTA2, TTG1, TTN5, U6acat, UBC2, UBP13, UBP17, UCN, UCNL, UDG4, UGD1, UKL3, UKL4, UMAMIT40,
UNE2, UPL1, UREF, VAT1, VFB1, VIK, VPS15, VRN1, VSR5, WHY3, WIN1, WLIM2a, WRKY15, WRKY2, WRKY25, WRKY27, WRKY48, WYR, XRN2, XTR6, XXT4, XXT5, Y14, YLMG2, YLS8
